Pentose phosphate pathway - Stutzerimonas kunmingensis
KEGG pathway pkg00030
Organism: Stutzerimonas kunmingensis (Prokaryotes > Bacteria > other Gammaproteobacteria > Stutzerimonas)
Projected from a reference pathway through KEGG orthologs, so not all of it need apply to this organism.
Class: Metabolism > Carbohydrate metabolism

[Pentose phosphate pathway, non-oxidative phase, fructose-6P => ribose-5P (module M00007, complete in this genome)]
1. D-Fructose 6-phosphate + D-Glyceraldehyde 3-phosphate <=> D-Erythrose 4-phosphate + D-Xylulose 5-phosphate (R01067, EC 2.2.1.1). Catalysed by transketolase: tkt (LW136_01675).
2. D-Erythrose 4-phosphate + D-Fructose 6-phosphate <=> Sedoheptulose 7-phosphate + D-Glyceraldehyde 3-phosphate. Sedoheptulose 7-phosphate + D-Glyceraldehyde 3-phosphate <=> D-Erythrose 4-phosphate + D-Fructose 6-phosphate (R08575, EC 2.2.1.2). Catalysed by transaldolase: tal (LW136_09500).
3. Sedoheptulose 7-phosphate + D-Glyceraldehyde 3-phosphate <=> D-Ribose 5-phosphate + D-Xylulose 5-phosphate (R01641, EC 2.2.1.1). Catalysed by transketolase: tkt.
4. D-Xylulose 5-phosphate <=> D-Ribulose 5-phosphate. D-Ribulose 5-phosphate <=> D-Xylulose 5-phosphate (R01529, EC 5.1.3.1). Catalysed by ribulose-phosphate 3-epimerase: rpe (LW136_19010).
5. D-Ribulose 5-phosphate <=> D-Ribose 5-phosphate. D-Ribose 5-phosphate <=> D-Ribulose 5-phosphate (R01056, EC 5.3.1.6). Catalysed by ribose 5-phosphate isomerase A: rpiA (LW136_20220).

[Entner-Doudoroff pathway, glucose-6P => glyceraldehyde-3P + pyruvate (module M00008, complete in this genome)]
1. beta-D-Glucose 6-phosphate => D-Glucono-1,5-lactone 6-phosphate. beta-D-Glucose 6-phosphate + NADP+ <=> D-Glucono-1,5-lactone 6-phosphate + NADPH + H+ (R02736, EC 1.1.1.363, 1.1.1.49). Catalysed by glucose-6-phosphate 1-dehydrogenase: zwf (LW136_13000), zwf (LW136_15085), zwf (LW136_21395).
2. D-Glucono-1,5-lactone 6-phosphate => 6-Phospho-D-gluconate. D-Glucono-1,5-lactone 6-phosphate + H2O <=> 6-Phospho-D-gluconate (R02035, EC 3.1.1.31). Catalysed by 6-phosphogluconolactonase: pgl (LW136_12995), pgl (LW136_15080); 6-phosphogluconolactonase: LW136_21590.
3. 6-Phospho-D-gluconate => 2-Dehydro-3-deoxy-6-phospho-D-gluconate. 6-Phospho-D-gluconate <=> 2-Dehydro-3-deoxy-6-phospho-D-gluconate + H2O (R02036, EC 4.2.1.12). Catalysed by phosphogluconate dehydratase: edd (LW136_13730), edd (LW136_15100).
4. 2-Dehydro-3-deoxy-6-phospho-D-gluconate <=> D-Glyceraldehyde 3-phosphate + Pyruvate (R05605, EC 4.1.2.14). Catalysed by 2-dehydro-3-deoxyphosphogluconate aldolase / (4S)-4-hydroxy-2-oxoglutarate aldolase: LW136_12990, LW136_15075.

[Pentose phosphate pathway (Pentose phosphate cycle) (module M00004, partly present)]
1. beta-D-Glucose 6-phosphate => D-Glucono-1,5-lactone 6-phosphate. Reaction R02736 (zwf), as in step 1 of module M00008. Alternatively: beta-D-Glucose 6-phosphate + NAD+ <=> D-Glucono-1,5-lactone 6-phosphate + NADH + H+ (R10907, EC 1.1.1.363). Catalysed by glucose-6-phosphate 1-dehydrogenase: zwf.
2. D-Glucono-1,5-lactone 6-phosphate => 6-Phospho-D-gluconate. Reaction R02035 (pgl, LW136_21590), as in step 2 of module M00008.
3. 6-Phospho-D-gluconate => D-Ribulose 5-phosphate. Reaction R01528 or R10221. No gene is listed for this step.
4. D-Ribulose 5-phosphate <=> D-Xylulose 5-phosphate. Reaction R01529 (rpe), as in step 4 of module M00007.
5. From the product of step 3: D-Ribulose 5-phosphate <=> D-Ribose 5-phosphate. Reaction R01056 (rpiA), as in step 5 of module M00007.
6. D-Ribose 5-phosphate + D-Xylulose 5-phosphate <=> Sedoheptulose 7-phosphate + D-Glyceraldehyde 3-phosphate. Reaction R01641 (tkt), as in step 3 of module M00007.
7. Sedoheptulose 7-phosphate + D-Glyceraldehyde 3-phosphate <=> D-Erythrose 4-phosphate + D-Fructose 6-phosphate. Reaction R08575 (tal), as in step 2 of module M00007.
8. D-Erythrose 4-phosphate + D-Xylulose 5-phosphate <=> D-Fructose 6-phosphate + D-Glyceraldehyde 3-phosphate. Reaction R01067 (tkt), as in step 1 of module M00007.
9. D-Fructose 6-phosphate <=> alpha-D-Glucose 6-phosphate. alpha-D-Glucose 6-phosphate <=> D-Fructose 6-phosphate (R13199, EC 5.3.1.9). Catalysed by glucose-6-phosphate isomerase: pgi (LW136_04755).
10. alpha-D-Glucose 6-phosphate <=> beta-D-Glucose 6-phosphate (R02739, EC 5.3.1.9). Catalysed by glucose-6-phosphate isomerase: pgi.

[Formaldehyde assimilation, ribulose monophosphate pathway (module M00345, partly present)]
1. D-Ribulose 5-phosphate + Formaldehyde <=> D-arabino-Hex-3-ulose 6-phosphate. Reaction R05338. No gene is listed for this step.
2. D-arabino-Hex-3-ulose 6-phosphate <=> D-Fructose 6-phosphate. Reaction R05339. No gene is listed for this step.
3. D-Fructose 6-phosphate => D-Fructose 1,6-bisphosphate. ATP + D-Fructose 6-phosphate <=> ADP + D-Fructose 1,6-bisphosphate (R00756, EC 2.7.1.11). Catalysed by 6-phosphofructokinase 2: LW136_13525.
4. D-Fructose 1,6-bisphosphate <=> D-Glyceraldehyde 3-phosphate. D-Fructose 1,6-bisphosphate <=> Glycerone phosphate + D-Glyceraldehyde 3-phosphate (R01068, EC 4.1.2.13). Catalysed by fructose-bisphosphate aldolase, class II: fba (LW136_01700).

[Further reactions]
  D-Ribose 5-phosphate <=> 5-Phospho-alpha-D-ribose 1-diphosphate. ATP + D-Ribose 5-phosphate <=> AMP + 5-Phospho-alpha-D-ribose 1-diphosphate (R01049, EC 2.7.6.1). Catalysed by ribose-phosphate pyrophosphokinase: LW136_05280, LW136_18380.
  D-Glyceraldehyde 3-phosphate => 3-Phospho-D-glycerate. D-Glyceraldehyde 3-phosphate + NADP+ + H2O <=> 3-Phospho-D-glycerate + NADPH + H+ (R01058, EC 1.2.1.9). Catalysed by glyceraldehyde-3-phosphate dehydrogenase (NADP+): LW136_15070.
  D-Fructose 1,6-bisphosphate => D-Fructose 6-phosphate. D-Fructose 1,6-bisphosphate + H2O <=> D-Fructose 6-phosphate + Orthophosphate (R00762, EC 3.1.3.11). Catalysed by fructose-1,6-bisphosphatase I: LW136_20630.
  alpha-D-Glucose 6-phosphate <=> beta-D-Fructose 6-phosphate (R02740, EC 5.3.1.9). Catalysed by glucose-6-phosphate isomerase: pgi.
  D-Glycerate => 2-Phospho-D-glycerate. D-Glycerate + ATP <=> 2-Phospho-D-glycerate + ADP (R08572, EC 2.7.1.165). Catalysed by glycerate 2-kinase: LW136_05635.
  alpha-D-Ribose 1-phosphate <=> D-Ribose 5-phosphate (R01057, EC 5.4.2.2). Catalysed by phosphoglucomutase: pgm (LW136_00190); phosphomannomutase / phosphoglucomutase: algC (LW136_19900).
  beta-D-Glucose <=> D-Glucono-1,5-lactone. beta-D-Glucose + NAD+ <=> D-Glucono-1,5-lactone + NADH + H+ (R01520, EC 1.1.1.47). Catalysed by glucose 1-dehydrogenase: LW136_01825.
  beta-D-Glucose <=> D-Glucono-1,5-lactone. beta-D-Glucose + NADP+ <=> D-Glucono-1,5-lactone + NADPH + H+ (R01521, EC 1.1.1.47). Catalysed by glucose 1-dehydrogenase: LW136_01825.
  D-Glucose => D-Glucono-1,5-lactone. D-Glucose + Ubiquinone <=> D-Glucono-1,5-lactone + Ubiquinol (R06620, EC 1.1.5.2). Catalysed by quinoprotein glucose dehydrogenase: LW136_08245, LW136_17330.
  D-Ribose 1,5-bisphosphate => 5-Phospho-alpha-D-ribose 1-diphosphate. D-Ribose 1,5-bisphosphate + ATP <=> 5-Phospho-alpha-D-ribose 1-diphosphate + ADP (R06836, EC 2.7.4.23). Catalysed by ribose 1,5-bisphosphokinase: phnN (LW136_00435).

[Modules complete in this genome]
  PRPP biosynthesis, ribose-5P => PRPP (M00005)
  Pentose phosphate pathway, non-oxidative phase, fructose-6P => ribose-5P (M00007)
  Entner-Doudoroff pathway, glucose-6P => glyceraldehyde-3P + pyruvate (M00008)
